D-alanine biosynthesis in Paenibacillus monticola

Class: Amino-acid biosynthesis. Proteins placed by automatic annotation (unreviewed entries).

Sub-pathway: D-alanine from L-alanine
Step 1 of 1: alanine racemase (EC 5.1.1.1). Genes: alr (GJB61_01785, A0A7X2H1B3)
  L-alanine = D-alanine [RHEA:20249]
